Organism: Mycobacterium simulans. Proteins placed by automatic annotation (unreviewed entries).

Member: glycerol-3-phosphate dehydrogenase [NAD(P)(+)] (EC 1.1.1.94); glycerol-3-phosphate dehydrogenase (NAD(+)) (EC 1.1.1.8). Genes: gpsA (MSIMFB_01800, A0A7Z7IKH4), gpsA2 (MSIMFB_00821, A0A7Z7N905)
  sn-glycerol 3-phosphate + NAD(+) = dihydroxyacetone phosphate + NADH + H(+) [RHEA:11092]
  sn-glycerol 3-phosphate + NADP(+) = dihydroxyacetone phosphate + NADPH + H(+) [RHEA:11096]

Pathway: glycerophospholipid metabolism (membrane lipid metabolism) in Mycobacterium simulans.
